Organism: Brochothrix thermosphacta BI, genome GCF_002381265.1 (Bacilli); 6 of 9 orthologous groups of one pathway present.

- PncB, Nicotinate phosphoribosyltransferase (COG1488; EC 6.3.4.21): CNY62_RS01005 (WP_069126548.1, 497 aa)
- NadD, Nicotinate mononucleotide adenylyltransferase (COG1057; EC 2.7.7.18): CNY62_RS10080 (WP_069118838.1, 190 aa)
- NadE, NAD+ synthase (COG0171; EC 6.3.1.5): CNY62_RS01000 (WP_069126547.1, 274 aa)
- NadR, Nicotinamide mononucleotide adenylyltransferase (COG1056; EC 2.7.7.1): CNY62_RS00540 (WP_069125507.1, 375 aa)
- PncC, Nicotinamide mononucleotide deamidase (COG1546; EC 3.5.1.42): CNY62_RS00015 (WP_069125422.1, 418 aa)
- NadR3, Ribosylnicotinamide kinase (COG3172; EC 2.7.1.22): CNY62_RS00540 (WP_069125507.1, 375 aa)
Not found in this genome: NadB (COG0029), NadA (COG0379), NadC (COG0157)

Pathway or system: NAD biosynthesis.
